L-arginine biosynthesis in Kribbella rubisoli

Class: Amino-acid biosynthesis. Proteins placed by automatic annotation (unreviewed entries).

Sub-pathway: N(2)-acetyl-L-ornithine from L-glutamate
Step 1 of 4: amino-acid N-acetyltransferase (EC 2.3.1.1); glutamate N-acetyltransferase (EC 2.3.1.35). Genes: argJ (EV645_0536, A0A4Q7X5F0)
  L-glutamate + acetyl-CoA = N-acetyl-L-glutamate + CoA + H(+) [RHEA:24292]
  N(2)-acetyl-L-ornithine + L-glutamate = N-acetyl-L-glutamate + L-ornithine [RHEA:15349]
Step 2 of 4: acetylglutamate kinase (EC 2.7.2.8). Genes: argB (EV645_0535, A0A4Q7X6L6)
  N-acetyl-L-glutamate + ATP = N-acetyl-L-glutamyl 5-phosphate + ADP [RHEA:14629]
Step 3 of 4: N-acetyl-gamma-glutamyl-phosphate reductase (EC 1.2.1.38). Genes: argC (EV645_0537, A0A4Q7X6X6)
  N-acetyl-L-glutamate 5-semialdehyde + phosphate + NADP(+) = N-acetyl-L-glutamyl 5-phosphate + NADPH + H(+) [RHEA:21588]
Step 4 of 4: acetylornithine transaminase (EC 2.6.1.11). Genes: argD (EV645_0534, A0A4Q7X585)
  N(2)-acetyl-L-ornithine + 2-oxoglutarate = N-acetyl-L-glutamate 5-semialdehyde + L-glutamate [RHEA:18049]

Sub-pathway: carbamoyl phosphate from bicarbonate
Step 1 of 1: carbamoyl-phosphate synthase (glutamine-hydrolyzing) (EC 6.3.5.5). Genes: carA (EV645_7740, A0A4Q7VYH7)
  hydrogencarbonate + L-glutamine + 2 ATP + H2O = carbamoyl phosphate + L-glutamate + 2 ADP + phosphate + 2 H(+) [RHEA:18633]
  L-glutamine + H2O = L-glutamate + NH4(+) [RHEA:15889]
Step 1 of 1: carbamoyl-phosphate synthase (glutamine-hydrolyzing) (EC 6.3.5.5); carbamoyl-phosphate synthase (ammonia) (EC 6.3.4.16). Genes: carB (EV645_7739, A0A4Q7VY14)
  hydrogencarbonate + L-glutamine + 2 ATP + H2O = carbamoyl phosphate + L-glutamate + 2 ADP + phosphate + 2 H(+) [RHEA:18633]
  hydrogencarbonate + NH4(+) + 2 ATP = carbamoyl phosphate + 2 ADP + phosphate + 2 H(+) [RHEA:18029]

Sub-pathway: L-arginine from L-ornithine and carbamoyl phosphate
Step 2 of 3: argininosuccinate synthase (EC 6.3.4.5). Genes: argG (EV645_5210, A0A4Q7WNZ6)
  L-citrulline + L-aspartate + ATP = 2-(N(omega)-L-arginino)succinate + AMP + diphosphate + H(+) [RHEA:10932]
Step 3 of 3: argininosuccinate lyase (EC 4.3.2.1). Genes: argH (EV645_0531, A0A4Q7X7D0)
  2-(N(omega)-L-arginino)succinate = fumarate + L-arginine [RHEA:24020]

Not placed at a step:
Other members. Genes: argR (EV645_0532, A0A4Q7X577)
